Organism: Manihot esculenta
Source: CassavaCyc table of unknown date (computationally predicted pathway/genome database)

Reaction steps:
1. a [glycerolipid]-linoleate + 2 ferrocytochrome b5 + dioxygen + 2 H+ => a [glycerolipid]-vernolate + 2 ferricytochrome b5 + H2O (EC 1.14.18)
   enzyme: linoleate 12-epoxygenase, encoded by Manes.07G091600, Manes.08G159700, Manes.08G159800, Manes.08G159900, Manes.08G163600, Manes.09G130200, Manes.16G010300, Manes.17G005000, Manes.17G036900

Genes (9): Manes.07G091600, Manes.08G159700, Manes.08G159800, Manes.08G159900, Manes.08G163600, Manes.09G130200, Manes.16G010300, Manes.17G005000, Manes.17G036900

This is the pathway vernolate biosynthesis I

Identifier: PWY-6014
Synonyms: vernolic acid biosynthesis I
Pathway class: Vernolate Biosynthesis
Linked pathways: a [glycerolipid]-linoleate -> linoleate biosynthesis I (plants)
Evidence in the reference record: computational

Summary (from the reference record of this pathway):
Vernolic acid is an unusual fatty acid containing an epoxy bond. It was found in high concentration in seed oils of the Vernonia sp, Crepis palaestina as well as Euphorbia lagascae (from 60 up to 75%). Epoxy fatty acids are widely used as plastisizers. Divergent classes of enzymes have been reported to catalyze the synthesis of vernolic acid from linoleic acid. In developing seeds of Euphorbia lagascae, the epoxidation reaction can be catalyzed by a cytochrome P450 which acts on linoleic acid bound to phosphatidylcholine [PMID 8489257] as well as on free linoleic acids [PMID 8267615]. A peroxygenase was also reported in this plant to epoxidize free linoleic acid to vernolic acid [PMID 8267615]. In contrast, in Crepis palaestina, a fatty acid desaturase-like enzyme is involved [PMID 9572738].
